A KEGG organism pathway
Organism: Komagataella phaffii (Eukaryotes > Fungi > Ascomycetes > Pichiomycetes)
Genes are placed on KEGG's reference pathway by orthology. The organism may not use every step.

Reaction sequence 1
(1) Acetyl-CoA <=> Acetoacetyl-CoA. 2 Acetyl-CoA <=> CoA + Acetoacetyl-CoA (R00238, EC 2.3.1.9). Catalysed by acetyl-CoA C-acetyltransferase: PAS_chr1-4_0304.
(2) Acetoacetyl-CoA + Acetyl-CoA => (S)-3-Hydroxy-3-methylglutaryl-CoA. (S)-3-Hydroxy-3-methylglutaryl-CoA + CoA <=> Acetyl-CoA + H2O + Acetoacetyl-CoA (R01978, EC 2.3.3.10). Catalysed by hydroxymethylglutaryl-CoA synthase: PAS_chr2-1_0191.
(3) (S)-3-Hydroxy-3-methylglutaryl-CoA => (R)-Mevalonate. (R)-Mevalonate + CoA + 2 NADP+ <=> (S)-3-Hydroxy-3-methylglutaryl-CoA + 2 NADPH + 2 H+ (R02082, EC 1.1.1.34). Catalysed by hydroxymethylglutaryl-CoA reductase (NADPH): PAS_chr2-2_0230.
(4) (R)-Mevalonate => (R)-5-Phosphomevalonate. ATP + (R)-Mevalonate <=> ADP + (R)-5-Phosphomevalonate (R02245, EC 2.7.1.36). Catalysed by mevalonate kinase: PAS_chr1-3_0187.
(5) (R)-5-Phosphomevalonate => (R)-5-Diphosphomevalonate. ATP + (R)-5-Phosphomevalonate <=> ADP + (R)-5-Diphosphomevalonate (R03245, EC 2.7.4.2). Catalysed by phosphomevalonate kinase: PAS_chr2-2_0318.
(6) (R)-5-Diphosphomevalonate => Isopentenyl diphosphate. ATP + (R)-5-Diphosphomevalonate <=> ADP + Orthophosphate + Isopentenyl diphosphate + CO2 (R01121, EC 4.1.1.33). Catalysed by diphosphomevalonate decarboxylase: PAS_chr1-4_0003.
(7) Isopentenyl diphosphate <=> Dimethylallyl diphosphate (R01123, EC 5.3.3.2). Catalysed by isopentenyl-diphosphate Delta-isomerase: PAS_chr1-4_0429.

Reaction sequence 2
(1) Dimethylallyl diphosphate + Isopentenyl diphosphate => Geranyl diphosphate. Dimethylallyl diphosphate + Isopentenyl diphosphate <=> Diphosphate + Geranyl diphosphate (R01658, EC 2.5.1.1). Catalysed by farnesyl diphosphate synthase: PAS_chr1-4_0314; geranylgeranyl diphosphate synthase, type III: PAS_chr3_1007.
(2) Geranyl diphosphate + Isopentenyl diphosphate => trans,trans-Farnesyl diphosphate. Geranyl diphosphate + Isopentenyl diphosphate <=> Diphosphate + trans,trans-Farnesyl diphosphate (R02003, EC 2.5.1.10). Catalysed by farnesyl diphosphate synthase: PAS_chr1-4_0314; geranylgeranyl diphosphate synthase, type III: PAS_chr3_1007.
(3) trans,trans-Farnesyl diphosphate + Isopentenyl diphosphate => Geranylgeranyl diphosphate. trans,trans-Farnesyl diphosphate + Isopentenyl diphosphate <=> Diphosphate + Geranylgeranyl diphosphate (R02061, EC 2.5.1.29). Catalysed by geranylgeranyl diphosphate synthase, type III: PAS_chr3_1007.

Further reactions
* trans,trans-Farnesyl diphosphate => ditrans,polycis-Polyprenyl diphosphate. trans,trans-Farnesyl diphosphate + n Isopentenyl diphosphate <=> ditrans,polycis-Polyprenyl diphosphate + n Diphosphate (R05556, EC 2.5.1.87). Catalysed by ditrans,polycis-polyprenyl diphosphate synthase: PAS_chr1-1_0424, PAS_chr4_0818; dehydrodolichyl diphosphate syntase complex subunit NUS1: PAS_chr1-1_0301.
* trans,trans-Farnesyl diphosphate => all-trans-Hexaprenyl diphosphate. trans,trans-Farnesyl diphosphate + 3 Isopentenyl diphosphate <=> all-trans-Hexaprenyl diphosphate + 3 Diphosphate (R09245, EC 2.5.1.83). Catalysed by hexaprenyl diphosphate synthase: PAS_chr4_0819.
* trans,trans-Farnesyl diphosphate => S-Farnesyl protein. trans,trans-Farnesyl diphosphate + Protein-cysteine <=> S-Farnesyl protein + Diphosphate (R09844, EC 2.5.1.58). Catalysed by protein farnesyltransferase subunit beta: PAS_chr3_0636; protein farnesyltransferase/geranylgeranyltransferase type-1 subunit alpha: PAS_chr1-3_0192.
* S-Farnesyl protein => Protein C-terminal S-farnesyl-L-cysteine. S-Farnesyl protein + H2O <=> Protein C-terminal S-farnesyl-L-cysteine + Peptide (R09845, EC 3.4.24.84). Catalysed by STE24 endopeptidase: PAS_chr2-2_0164; intramembrane prenyl-peptidase: PAS_chr4_0834.
* Protein C-terminal S-farnesyl-L-cysteine => Protein C-terminal S-farnesyl-L-cysteine methyl ester. S-Adenosyl-L-methionine + Protein C-terminal S-farnesyl-L-cysteine <=> S-Adenosyl-L-homocysteine + Protein C-terminal S-farnesyl-L-cysteine methyl ester (R04496, EC 2.1.1.100). Catalysed by protein-S-isoprenylcysteine O-methyltransferase: PAS_chr3_0130.
* Geranylgeranyl diphosphate => all-trans-Hexaprenyl diphosphate. Geranylgeranyl diphosphate + 2 Isopentenyl diphosphate <=> all-trans-Hexaprenyl diphosphate + 2 Diphosphate (R09246, EC 2.5.1.82). Catalysed by hexaprenyl diphosphate synthase: PAS_chr4_0819.

Compounds on the reference map, across all species
Pyruvate; Acetyl-CoA; D-Glyceraldehyde 3-phosphate; Isopentenyl diphosphate; Dimethylallyl diphosphate; Acetoacetyl-CoA; Geranyl diphosphate; Geranylgeranyl diphosphate; (S)-3-Hydroxy-3-methylglutaryl-CoA; (R)-Mevalonate; trans,trans-Farnesyl diphosphate; Dolichyl diphosphate; (R)-5-Phosphomevalonate; (2E,6E)-Farnesol; (R)-5-Diphosphomevalonate; all-trans-Hexaprenyl diphosphate; cis-1,4-Polyisoprene; 2-trans,6-trans-Farnesal; all-trans-Nonaprenyl diphosphate; all-trans-Octaprenyl diphosphate; all-trans-Heptaprenyl diphosphate; Protein C-terminal S-farnesyl-L-cysteine; di-trans,poly-cis-Undecaprenyl diphosphate; Protein C-terminal S-farnesyl-L-cysteine methyl ester; Phytyl diphosphate; ditrans,polycis-Polyprenyl diphosphate; 2-C-Methyl-D-erythritol 4-phosphate; 4-(Cytidine 5'-diphospho)-2-C-methyl-D-erythritol; 2-Phospho-4-(cytidine 5'-diphospho)-2-C-methyl-D-erythritol; 1-Deoxy-D-xylulose 5-phosphate; 2-C-Methyl-D-erythritol 2,4-cyclodiphosphate; 1-Hydroxy-2-methyl-2-butenyl 4-diphosphate; Isoprene; 2-cis,6-trans-Farnesyl diphosphate; all-trans-Decaprenyl diphosphate; trans,octacis-Decaprenyl diphosphate; Farnesylcysteine; 2-cis,6-cis-Farnesyl diphosphate; tritrans,heptacis-Undecaprenyl diphosphate; trans,polycis-Polyprenyl diphosphate; S-Farnesyl protein; trans,trans-Farnesyl phosphate

The pathway described above: Terpenoid backbone biosynthesis - Komagataella phaffii
KEGG pathway ppa00900
Class: Metabolism > Metabolism of terpenoids and polyketides

Terpenoids, also known as isoprenoids, are a large class of natural products consisting of isoprene (C5) units. There are two biosynthetic pathways, the mevalonate pathway and the non-mevalonate pathway or the MEP/DOXP pathway, for the terpenoid building blocks: isopentenyl diphosphate (IPP) and dimethylallyl diphosphate (DMAPP). The action of prenyltransferases then generates higher-order building blocks: geranyl diphosphate (GPP), farsenyl diphosphate (FPP), and geranylgeranyl diphosphate (GGPP), which are the precursors of monoterpenoids (C10), sesquiterpenoids (C15), and diterpenoids (C20), respectively. Condensation of these building blocks gives rise to the precursors of sterols (C30) and carotenoids (C40). The MEP/DOXP pathway is absent in higher animals and fungi, but in green plants the MEP/DOXP and mevalonate pathways co-exist in separate cellular compartments. The MEP/DOXP pathway, operating in the plastids, is responsible for the formation of essential oil monoterpenes and linalyl acetate, some sesquiterpenes, diterpenes, and carotenoids and phytol. The mevalonate pathway, operating in the cytosol, gives rise to triterpenes, sterols, and most sesquiterpenes.

Modules complete in this genome
* C10-C20 isoprenoid biosynthesis, non-plant eukaryotes (M00367)
* C5 isoprenoid biosynthesis, mevalonate pathway (M00095)
